Nucleotides in Spirulina major PCC 6313
Subsystem of EMBL GEMs Spirulina major PCC 6313, a genome-scale metabolic model of Spirulina major PCC 6313. It holds 3 reactions and 2 genes.
The model file names no subsystems; reactions are grouped by the subsystem or pathway that their identifiers have in BiGG, VMH, KEGG or MetaCyc, so a group may be only a fragment of its pathway.

1. Adenylate kinase (d form)
   DAMP + DATP ⇌ 2 DADP  (cytosol)
   Genes: WP_072622376.1

2. Adenylate kinase
   CTP + DCMP ⇌ CDP + DCDP  (cytosol)

3. Sulfate adenylyltransferase, EC 2.7.7.4
   ATP + H+ + Sulfate → Adenosine 5'-phosphosulfate + Diphosphate  (cytosol)
   Genes: WP_072622242.1

Genes: WP_072622376.1, WP_072622242.1